# Multi-process regulation > circadian clock system > light-dependent circadian clock regulator (XCT)

Organism: Zostera marina
Source: MapMan bin assignment (PLAZA 5.0)

Genes assigned to this bin (1):
- Zosma02g23410

Identifier: 27.1.9
Parent bin: Multi-process regulation > circadian clock system
